Homologous recombination - Buttiauxella sp. 3AFRM03
KEGG pathway buf03440
Organism: Buttiauxella sp. 3AFRM03 (Prokaryotes > Bacteria > Enterobacteria > Buttiauxella)
Genes are placed on KEGG's reference pathway by orthology. The organism may not use every step.
Class: Genetic Information Processing > Replication and repair

[Genes]
* recJ (D8682_19620): single-stranded-DNA-specific exonuclease RecJ [K07462; EC 3.1.-.-]
* D8682_13955: single-stranded DNA-binding protein SSB1 [K03111]
* D8682_19695: single-stranded DNA-binding protein [K03111]
* recF (D8682_15670): DNA replication/repair protein RecF [K03629]
* recO (D8682_21305): DNA repair protein RecO [K03584]
* recR (D8682_10080): recombination protein RecR [K06187]
* recA (D8682_20505): recombinase RecA [K03553]
* polA (D8682_15375): DNA polymerase I [K02335; EC 2.7.7.7]
* ruvA (D8682_04820): Holliday junction branch migration protein RuvA [K03550]
* ruvB (D8682_04815): Holliday junction branch migration DNA helicase RuvB [K03551; EC 5.6.2.4]
* ruvC (D8682_04825): crossover junction endodeoxyribonuclease RuvC [K01159; EC 3.1.21.10]
* recG (D8682_15295): ATP-dependent DNA helicase RecG [K03655; EC 5.6.2.4]
* D8682_20105: exodeoxyribonuclease V subunit beta [K03582; EC 3.1.11.5]
* D8682_20095: exodeoxyribonuclease V subunit gamma [K03583; EC 3.1.11.5]
* D8682_20110: exodeoxyribonuclease V subunit alpha [K03581; EC 3.1.11.5]
* D8682_11050: DNA polymerase III subunit alpha [K02337; EC 2.7.7.7]
* D8682_15665: DNA polymerase III subunit beta [K02338; EC 2.7.7.7]
* D8682_10105: DNA polymerase III subunit gamma/tau [K02343; EC 2.7.7.7]
* D8682_09210: DNA polymerase III subunit delta [K02340; EC 2.7.7.7]
* D8682_06525: DNA polymerase III subunit delta' [K02341; EC 2.7.7.7]
* D8682_10885: DNA polymerase III subunit epsilon [K02342; EC 2.7.7.7]
* D8682_04730: DNA polymerase III subunit theta [K02345; EC 2.7.7.7]
* D8682_18400: DNA polymerase III subunit chi [K02339; EC 2.7.7.7]
* D8682_18700: DNA polymerase III subunit psi [K02344; EC 2.7.7.7]
* D8682_14960: primosomal protein N' [K04066; EC 5.6.2.4]
* priB (D8682_13165): primosomal replication protein N [K02686]
* D8682_10125: prephenate dehydrogenase [K04067]
